Organism: Candidatus Phaeomarinibacter ectocarpi. Proteins placed by automatic annotation (unreviewed entries).

Sub-pathway: (R)-lactate from methylglyoxal
Step 2 of 2: hydroxyacylglutathione hydrolase (EC 3.1.2.6). Genes: gloB (BN1012_Phect1062, X5MMJ9)
  an S-(2-hydroxyacyl)glutathione + H2O = a 2-hydroxy carboxylate + glutathione + H(+) [RHEA:21864]

Pathway: methylglyoxal degradation (secondary metabolite metabolism) in Candidatus Phaeomarinibacter ectocarpi.
